Organism: Zea mays
Source: PlantRegMap
Method: promoter motif matches that lie in conserved elements or pass the FunTFBS conservation filter

Targets with a functional binding site (FunTFBS) (21):
AC197340.3_FG003, GRMZM2G038291, GRMZM2G045706, GRMZM2G048313, GRMZM2G050709, GRMZM2G075956, GRMZM2G102662, GRMZM2G126975, GRMZM2G141859, GRMZM2G143765, GRMZM2G155329, GRMZM2G164082, GRMZM2G177535, GRMZM2G306727, GRMZM2G337616, GRMZM2G338056, GRMZM2G364375, GRMZM2G396951, GRMZM2G423898, GRMZM2G482046, GRMZM6G735128

Targets with a motif in a conserved element (32):
GRMZM2G144109, GRMZM2G058591, GRMZM2G115841, GRMZM2G035517, GRMZM2G116685, GRMZM2G105140, GRMZM2G006452, GRMZM2G006707, GRMZM2G429714, AC233933.1_FG001, GRMZM2G048582, GRMZM2G149683, GRMZM2G459156, GRMZM2G076657, GRMZM2G122284, GRMZM2G016362, GRMZM2G113629, GRMZM2G170289, GRMZM2G365185, GRMZM5G846235, GRMZM2G026231, GRMZM5G803297, GRMZM5G836610, GRMZM2G157379, GRMZM2G019430,
GRMZM2G053298, GRMZM2G047791, GRMZM2G355343, AC215201.3_FG003, AC203535.4_FG007, GRMZM2G080281, GRMZM2G060513

Regulon: GRMZM2G013391 targets
Family: WRKY
